Organism: Halalkalibacter nanhaiisediminis. Proteins placed by automatic annotation (unreviewed entries).

Sub-pathway: D-ribose 5-phosphate from D-ribulose 5-phosphate (non-oxidative stage)
Step 1 of 1: ribose-5-phosphate isomerase (EC 5.3.1.6). Genes: rpiA (IQ10_01417, A0A562QPU6)
  aldehydo-D-ribose 5-phosphate = D-ribulose 5-phosphate [RHEA:14657]

Sub-pathway: D-glyceraldehyde 3-phosphate and beta-D-fructose 6-phosphate from D-ribose 5-phosphate and D-xylulose 5-phosphate (non-oxidative stage)
Step 2 of 3: transaldolase (EC 2.2.1.2). Genes: tal (IQ10_00184, A0A562QSY6)
  D-sedoheptulose 7-phosphate + D-glyceraldehyde 3-phosphate = D-erythrose 4-phosphate + beta-D-fructose 6-phosphate [RHEA:17053]

Sub-pathway: D-ribulose 5-phosphate from D-glucose 6-phosphate (oxidative stage)
Step 1 of 3: glucose-6-phosphate dehydrogenase (NADP(+)) (EC 1.1.1.49); glucose-6-phosphate dehydrogenase [NAD(P)(+)] (EC 1.1.1.363). Genes: zwf (IQ10_01429, A0A562QMW9), zwf (IQ10_01425, A0A562QMX6)
  D-glucose 6-phosphate + NADP(+) = 6-phospho-D-glucono-1,5-lactone + NADPH + H(+) [RHEA:15841]
Step 3 of 3: phosphogluconate dehydrogenase (NADP(+)-dependent, decarboxylating) (EC 1.1.1.44). Genes: IQ10_01427 (A0A562QPV7)
  6-phospho-D-gluconate + NADP(+) = D-ribulose 5-phosphate + CO2 + NADPH [RHEA:10116]

Pathway: pentose phosphate pathway (carbohydrate degradation) in Halalkalibacter nanhaiisediminis.
